9755 (GEMsforTrophicLevels): Glycine, serine and threonine metabolism
Organism: Physeter macrocephalus
69 reactions and 60 genes.

1. HMR_0457, EC 2.7.1.31
   ATP + glycerate => 3-phospho-D-glycerate + ADP + H+  (cytosol)
   Genes: GLYCTK
   Evidence: PMID 16753811, 216417, 2537226, 6252205

2. HMR_3839, EC 1.1.1.95
   3-phospho-D-glycerate + NAD+ <=> 3-phosphonooxypyruvate + H+ + NADH  (cytosol)
   Genes: UBAC2 or PHGDH
   Evidence: PMID 14645240

3. HMR_3841, EC 2.6.1.52
   3-phosphonooxypyruvate + glutamate <=> 3-phosphoserine + AKG  (cytosol)
   Genes: PSAT1
   Evidence: PMID 12633500, 6089514

4. HMR_3843, EC 3.1.3.3
   3-phosphoserine + H2O => Pi + serine  (cytosol)
   Genes: PSPH or VPS29
   Evidence: PMID 4307821

5. HMR_3845, EC 2.1.2.1
   serine + THF <=> 5,10-methylene-THF + glycine + H2O  (cytosol)
   Genes: SHMT1
   Evidence: PMID 10762066, 6821365, 8505317

6. HMR_3901, EC 2.1.1.20
   glycine + SAM => H+ + SAH + sarcosine  (cytosol)
   Genes: GNMT
   Evidence: PMID 9597750

7. N, N-Dimethylglycine:Electron-Transfer Flavoprotein Oxidoreductase (Demethylating), EC 1.5.8.4
   formaldehyde + H+ + NADPH + sarcosine <=> dimethylglycine + H2O + NADP+  (cytosol)
   Genes: DMGDH or PDPR

8. HMR_4582, EC 2.1.4.1
   arginine + glycine <=> guanidinoacetate + ornithine  (cytosol)
   Genes: GATM
   Evidence: PMID 15465786, 9148748

9. Formation of Hexanoyl-Glycine, EC 2.3.1.13
   glycine + hexanoyl-CoA => CoA + H+ + Hexanoyl-Glycine  (cytosol)
   Genes: LOC102988596
   Evidence: PMID 500826, 8283379, 22133302, 8725270

10. Formation of Suberyl-Glycine, EC 2.3.1.13
   glycine + Suberyl Coenzyme A => CoA + H+ + Suberyl-Glycine  (cytosol)
   Genes: LOC102988596
   Evidence: PMID 2775902, 947635

11. L-allo-threonine acetaldehyde-lyase (glycine-forming), EC 4.1.2.48, 4.1.2.49
   L-Allothreonine <=> acetaldehyde + glycine  (cytosol)

12. HMR_3883, EC 4.3.1.17, 4.3.1.19
   serine => H+ + NH3 + pyruvate  (cytosol)
   Genes: SRR or SDS or SDSL
   Evidence: PMID 4433562

13. HMR_4198, EC 2.6.1.51
   pyruvate + serine => alanine + hydroxypyruvate  (cytosol)
   Genes: AGXT
   Evidence: PMID 10347152, 6469715

14. HMR_4199, EC 3.5.1.14
   H2O + N-acetyl-L-alanine <=> acetate + alanine  (cytosol)
   Genes: LOC102982112
   Evidence: PMID 9518469

15. HMR_4937, EC 2.3.2.2
   alanine + GSH <=> cys-gly + gamma-L-glutamyl-L-alanine  (cytosol)
   Genes: GGT7 or GGT5 or GGT1 or GGT6
   Evidence: PMID 7892271

16. HMR_4466, EC 5.3.1.22
   hydroxypyruvate => 2-hydroxy-3-oxopropanoate  (cytosol)
   Genes: HYI

17. HMR_4200, EC 4.3.1.17, 4.3.1.19
   serine => dehydroalanine + H2O  (cytosol)
   Genes: SRR or SDS or SDSL
   Evidence: PMID 4433562

18. HMR_3974, EC 4.3.1.17, 4.3.1.19
   dehydroalanine + H2O => H+ + NH3 + pyruvate  (cytosol)
   Genes: SRR or SDS or SDSL
   Evidence: PMID 15618015, 4156834

19. HMR_0460, EC 2.7.1.31
   ATP + glycerate => 3-phospho-D-glycerate + ADP + H+  (mitochondria)
   Genes: GLYCTK
   Evidence: PMID 16753811, 216417, 2537226, 6252205

20. HMR_3750, EC 2.3.1.13
   CoA + H+ + isobutyrylglycine <=> glycine + isobutyryl-CoA  (mitochondria)
   Genes: LOC102988596
   Evidence: PMID 3707752

21. HMR_3771, EC 2.3.1.13
   CoA + H+ + isovalerylglycine <=> glycine + isovaleryl-CoA  (mitochondria)
   Genes: LOC102988596
   Evidence: PMID 3707752

22. HMR_3772, EC 2.3.1.13
   3-methylcrotonoylglycine + CoA + H+ <=> 3-methylcrotonyl-CoA + glycine  (mitochondria)
   Genes: LOC102988596
   Evidence: PMID 657530, 11406611

23. HMR_3770, EC 1.3.8.5
   3-methylcrotonyl-CoA + FADH2 <=> FAD + isovaleryl-CoA  (mitochondria)
   Genes: ACADSB

24. HMR_3782, EC 2.3.1.13
   2-methylbutyryl-CoA + glycine <=> 2-methylbutyrylglycine + CoA + H+  (mitochondria)
   Genes: LOC102988596
   Evidence: PMID 3707752

25. HMR_3847, EC 2.3.1.29
   CoA + L-2-amino-3-oxobutanoic acid <=> acetyl-CoA + glycine  (mitochondria)
   Genes: GCAT

26. HMR_3794, EC 2.3.1.1
   CoA + H+ + N-acetyl-L-alanine <=> acetyl-CoA + alanine  (mitochondria)
   Genes: NAGS
   Evidence: PMID 12594532, 12459178

27. Acetylation of Glycine
   acetyl-CoA + glycine => CoA + H+ + Acetyl-Glycine  (mitochondria)
   Evidence: PMID 24816252

28. Acetylation of Threonine
   acetyl-CoA + threonine => CoA + H+ + Acetyl-Threonine  (mitochondria)
   Evidence: PMID 24816252

29. Acetylation of Homoserine
   acetyl-CoA + homoserine => CoA + H+ + Acetylhomoserine  (mitochondria)
   Evidence: PMID 24816252

30. HMR_4788, EC 2.6.1.44
   alanine + glyoxalate => glycine + pyruvate  (mitochondria)
   Genes: AGXT or AGXT2

31. HMR_3939, EC 2.3.1.37
   2-amino-3-oxoadipate + CoA <=> glycine + succinyl-CoA  (mitochondria)
   Genes: ALAS1 or ALAS2
   Evidence: PMID 7592562

32. HMR_4742, EC 2.3.1.37
   glycine + H+ + succinyl-CoA => 5-aminolevulinate + CO2 + CoA  (mitochondria)
   Genes: ALAS1 or ALAS2
   Evidence: PMID 7592562

33. HMR_4792, EC 2.1.2.1
   5,10-methylene-THF + glycine + H2O <=> serine + THF  (mitochondria)
   Genes: SHMT2
   Evidence: PMID 10762066, 6821365, 8505317

34. HMR_8434, EC 1.8.1.4, 2.1.2.10
   S-aminomethyldihydrolipoamide + THF => 5,10-methylene-THF + dihydrolipoamide + H+ + NH3  (mitochondria)
   Genes: (LOC112062286 or LOC112066001 or LOC112063108 or LOC112062708 or LOC112062732 or LOC112062707 or LOC102987631 or LOC112066928 or LOC112066947 or LOC102991479) and DLD and GLDC and AMT

35. HMR_6409, EC 1.8.1.4, 2.1.2.10
   H+ + lipoamide + NADH <=> dihydrolipoamide + NAD+  (mitochondria)
   Genes: (LOC112062286 or LOC112066001 or LOC112063108 or LOC112062708 or LOC112062732 or LOC112062707 or LOC102987631 or LOC112066928 or LOC112066947 or LOC102991479) and DLD and GLDC and AMT
   Evidence: PMID 2643922

36. HMR_8436, EC 1.8.1.4, 2.1.2.10
   S-aminomethyldihydrolipoylprotein + THF => 5,10-methylene-THF + dihydrolipoylprotein + H+ + NH3  (mitochondria)
   Genes: (LOC112062286 or LOC112066001 or LOC112063108 or LOC112062708 or LOC112062732 or LOC112062707 or LOC102987631 or LOC112066928 or LOC112066947 or LOC102991479) and DLD and GLDC and AMT

37. HMR_8437, EC 1.8.1.4, 2.1.2.10
   H+ + lipoylprotein + NADH <=> dihydrolipoylprotein + NAD+  (mitochondria)
   Genes: (LOC112062286 or LOC112066001 or LOC112063108 or LOC112062708 or LOC112062732 or LOC112062707 or LOC102987631 or LOC112066928 or LOC112066947 or LOC102991479) and DLD and GLDC and AMT

38. HMR_8433, EC 1.8.1.4, 2.1.2.10
   glycine + H+ + lipoamide => CO2 + S-aminomethyldihydrolipoamide  (mitochondria)
   Genes: (LOC112062286 or LOC112066001 or LOC112063108 or LOC112062708 or LOC112062732 or LOC112062707 or LOC102987631 or LOC112066928 or LOC112066947 or LOC102991479) and DLD and GLDC and AMT

39. HMR_8435, EC 1.4.4.2
   glycine + H+ + lipoylprotein => CO2 + S-aminomethyldihydrolipoylprotein  (mitochondria)
   Genes: (LOC112062286 or LOC112066001 or LOC112063108 or LOC112062708 or LOC112062732 or LOC112062707 or LOC102987631 or LOC112066928 or LOC112066947 or LOC102991479) and DLD and GLDC and AMT

40. Formation of Propionyl-Glycine, EC 2.3.1.13
   glycine + propanoyl-CoA <=> CoA + H+ + Propionyl-Glycine  (mitochondria)
   Genes: LOC102988596

41. Formation of Tiglylglycine, EC 2.3.1.13
   glycine + tiglyl-CoA <=> CoA + H+ + Tiglyl Glycine  (mitochondria)
   Genes: LOC102988596

42. HMR_3752, EC 1.3.8.5
   FADH2 + methacrylyl-CoA <=> FAD + isobutyryl-CoA  (mitochondria)
   Genes: ACADSB

43. HMR_3784, EC 1.3.8.5
   2-methylbutyryl-CoA + FAD <=> FADH2 + tiglyl-CoA  (mitochondria)
   Genes: ACADSB

44. HMR_3849, EC 1.5.3.1, 1.5.99.1
   H2O + O2 + sarcosine => formaldehyde + glycine + H2O2  (peroxisome)
   Genes: LOC114485461 or PIPOX

45. HMR_4789, EC 1.4.3.3
   glycine + H2O + O2 => glyoxalate + H+ + H2O2 + NH3  (peroxisome)
   Genes: DAO

46. HMR_4791, EC 2.6.1.44
   alanine + glyoxalate => glycine + pyruvate  (peroxisome)
   Genes: AGXT

47. HMR_4467, EC 2.6.1.51
   pyruvate + serine => alanine + hydroxypyruvate  (peroxisome)
   Genes: AGXT

48. HMR_3852, EC 1.4.3.21
   aminoacetone + H2O + O2 => H+ + H2O2 + methylglyoxal + NH3  (cytosol)
   Genes: LOC102990412

49. HMR_3856, EC 1.1.1.79, 1.1.1.81
   H+ + methylglyoxal + NADH => D-lactaldehyde + NAD+  (cytosol)
   Genes: LOC102974196

50. HMR_3860
   H+ + L-2-amino-3-oxobutanoic acid => aminoacetone + CO2  (mitochondria)

51. HMR_4584, EC 2.7.3.2
   ATP + creatine <=> ADP + creatine-phosphate + H+  (cytosol)
   Genes: CKMT2 or CKB or CKM or LOC102975860

52. HMR_4696, EC 1.1.99.1
   choline + NAD+ => betaine_aldehyde + H+ + NADH  (cytosol)
   Genes: CHDH

53. HMR_4697, EC 1.2.1.8
   betaine_aldehyde + H2O + NAD+ => betaine + 2 H+ + NADH  (cytosol)
   Genes: ALDH7A1
   Evidence: PMID 10505788, 7646513

54. HMR_4699, EC 2.1.1.5
   betaine + homocysteine => dimethylglycine + methionine  (cytosol)
   Genes: ENSPCTG00005002306 or LOC102991634

55. HMR_4698, EC 1.2.1.8
   betaine_aldehyde + H2O + NADP+ => betaine + 2 H+ + NADPH  (cytosol)
   Genes: ALDH7A1
   Evidence: PMID 10505788, 7646513

56. HMR_8439, EC 1.5.8.4
   dimethylglycine + FAD + H2O => FADH2 + formaldehyde + sarcosine  (mitochondria)
   Genes: DMGDH

57. HMR_8441, EC 1.1.99.1
   choline + FAD => betaine_aldehyde + FADH2  (mitochondria)
   Genes: CHDH

58. HMR_8440, EC 1.2.1.8
   betaine_aldehyde + H2O + NAD+ => betaine + 2 H+ + NADH  (mitochondria)
   Genes: ALDH7A1

59. HMR_9718, EC 2.7.1.39
   ATP + homoserine => ADP + H+ + O-phospho-L-homoserine  (cytosol)

60. HMR_9486, EC 4.2.3.1
   H2O + O-phospho-L-homoserine => Pi + threonine  (cytosol)
   Genes: THNSL1

61. HMR_4284
   threonine => acetaldehyde + glycine  (cytosol)

62. HMR_4348, EC 4.3.1.19
   threonine => 2-oxobutyrate + H+ + NH3  (cytosol)
   Genes: SDS or SDSL

63. HMR_8442, EC 1.2.7.2
   2-oxobutyrate + CoA + NAD+ => CO2 + NADH + propanoyl-CoA  (cytosol)

64. L-threonine:NAD+ oxidoreductase, EC 1.1.1.103
   NAD+ + threonine <=> H+ + NADH + L-2-amino-3-oxobutanoic acid  (cytosol)

65. L-Aspartate-4-semialdehyde:NADP+ oxidoreductase (phosphorylating), EC 1.2.1.11
   NADP+ + Pi + L-Aspartate 4-semialdehyde <=> H+ + NADPH + 4-Phospho-L-aspartate  (cytosol)

66. HMR_5392, EC 6.3.2.17
   6 ATP + 6 glutamate + THF => 6 ADP + 6 H+ + 6 Pi + THF-hexaglutamate  (cytosol)
   Genes: FPGS
   Evidence: PMID 16859665, 2645826, 2695555, 7027025, 7142207

67. HMR_5393, EC 3.4.19.9
   6 H2O + THF-hexaglutamate => 6 glutamate + THF  (cytosol)
   Genes: GGH
   Evidence: PMID 12909365, 16859665

68. HMR_7702, EC 1.1.1.79, 1.1.1.81
   glyoxalate + H+ + NADPH <=> glycolate + NADP+  (cytosol)
   Genes: LOC102974196

69. HMR_7703, EC 1.1.3.15
   glycolate + O2 => glyoxalate + H2O2  (cytosol)
   Genes: HAO1 or HAO2